# Chromatin organisation > nucleosome remodeling > ISWI chromatin remodeling complexes

Organism: Carpinus fangiana
Source: MapMan bin assignment (PLAZA 5.0)

Chromatin organisation > nucleosome remodeling > ISWI chromatin remodeling complexes > shared ATPase component (CHR11/CHR17) (1):
Cfa025701

Chromatin organisation > nucleosome remodeling > ISWI chromatin remodeling complexes > ISWI-CDM complex (3):
Cfa005241, Cfa009825, Cfa010099

Chromatin organisation > nucleosome remodeling > ISWI chromatin remodeling complexes > ISWI-CRA complex (6):
Cfa015657, Cfa002934, Cfa000527, Cfa004159, Cfa003467, Cfa014661

Chromatin organisation > nucleosome remodeling > ISWI chromatin remodeling complexes > ISWI-CDD complex (3):
- Cfa002238
- Cfa007943
- Cfa019021

Identifier: 12.4.2
Parent bin: Chromatin organisation > nucleosome remodeling
Child terms with annotated genes: Chromatin organisation > nucleosome remodeling > ISWI chromatin remodeling complexes > shared ATPase component (CHR11/CHR17) (1); Chromatin organisation > nucleosome remodeling > ISWI chromatin remodeling complexes > ISWI-CDM complex (3); Chromatin organisation > nucleosome remodeling > ISWI chromatin remodeling complexes > ISWI-CRA complex (6); Chromatin organisation > nucleosome remodeling > ISWI chromatin remodeling complexes > ISWI-CDD complex (3)
